CDP-diacylglycerol biosynthesis in Mucilaginibacter yixingensis

Class: Phospholipid metabolism. Proteins placed by automatic annotation (unreviewed entries).

Sub-pathway: CDP-diacylglycerol from sn-glycerol 3-phosphate
Step 3 of 3: phosphatidate cytidylyltransferase (EC 2.7.7.41). Genes: C8P68_10949 (A0A2T5J5J2)
  a 1,2-diacyl-sn-glycero-3-phosphate + CTP + H(+) = a CDP-1,2-diacyl-sn-glycerol + diphosphate [RHEA:16229]
